NPAT: predicted functional interactions
Reactome functional interaction network. Organism: Homo sapiens.

NPAT has a predicted functional interaction (classifier score) with ATM (0.90), CASP8AP2 (0.95), HINFP (0.94), KMT2A (0.89), POU2F1 (0.91), PRDM10 (0.88), SREBF2 (0.91), UNK (0.91), ZNF219 (0.91).